L-proline biosynthesis in Loktanella salsilacus

Class: Amino-acid biosynthesis. Proteins placed by automatic annotation (unreviewed entries).

Sub-pathway: L-glutamate 5-semialdehyde from L-glutamate
Step 1 of 2: glutamate 5-kinase (EC 2.7.2.11). Genes: proB (SAMN04488004_102209, A0A1I4CKZ2), proB (SAMN04488004_11830, A0A1I4HLA4)
  L-glutamate + ATP = L-glutamyl 5-phosphate + ADP [RHEA:14877]
Step 2 of 2: glutamate-5-semialdehyde dehydrogenase (EC 1.2.1.41). Genes: proA (SAMN04488004_102210, A0A1I4CKJ4), proA (SAMN04488004_11832, A0A1I4HK16)
  L-glutamate 5-semialdehyde + phosphate + NADP(+) = L-glutamyl 5-phosphate + NADPH + H(+) [RHEA:19541]

Sub-pathway: L-proline from L-glutamate 5-semialdehyde
Step 1 of 1: pyrroline-5-carboxylate reductase (EC 1.5.1.2). Genes: proC (SAMN04488004_11518, A0A1I4H0K5)
  L-proline + NAD(+) = (S)-1-pyrroline-5-carboxylate + NADH + 2 H(+) [RHEA:14105]
  L-proline + NADP(+) = (S)-1-pyrroline-5-carboxylate + NADPH + 2 H(+) [RHEA:14109]
Step 1 of 1: pyrroline-5-carboxylate reductase (EC 1.5.1.2). Genes: proC (SAMN04488004_11831, A0A1I4HL84)
  L-proline + NADP(+) = (S)-1-pyrroline-5-carboxylate + NADPH + 2 H(+) [RHEA:14109]
  L-proline + NAD(+) = (S)-1-pyrroline-5-carboxylate + NADH + 2 H(+) [RHEA:14105]
